Organism: Camellia sinensis
Source: TeaCyc enzyme list, placed on PMN pathways by enzyme name (computationally predicted pathway/genome database)

Steps:
1. ATP + CMP <=> ADP + CDP (EC 2.7.4.14, 2.7.4.25)
   enzyme: CMP kinase, encoded by CSS0019877, CSS0028479, CSS0010601, CSS0012621
2. ATP + CDP => ADP + CTP (EC 2.7.4.6)
   no enzyme is linked to this step in the database

Genes (4): CSS0019877, CSS0028479, CSS0010601, CSS0012621

The pathway described above is: CMP phosphorylation

Identifier: PWY-7205
Pathway class: Pyrimidine Nucleotide Salvage
Part of: superpathway of pyrimidine ribonucleosides salvage
Linked pathways: CMP -> pyrimidine ribonucleosides salvage I
Evidence in the reference record: experimental
